One subsystem of phaeogem Laminaria digitata MALE, a genome-scale metabolic model of Laminaria digitata: 3 reactions and 17 genes.

1. D-Ala-D-Ala dipeptidase
   D-alanyl-D-alanine + H2O -> 2 D-alanine  (cytosol)
   Genes: L_digitata_M_contig80816_2_1

2. D-alanine-(R)-lactate ligase
   D-alanine + (R)-lactate + ATP -> D-alanyl-D-lactate + ADP + phosphate  (cytosol)
   Genes: L_digitata_M_contig78734_1_1 and L_digitata_M_contig134769_1_1 and L_digitata_M_contig98197_1_1

3. D-lactate dehydrogenase
   (R)-lactate + NAD+ <-> pyruvate + NADH + H+  (cytosol)
   Genes: (L_digitata_M_contig61887_1_2 and L_digitata_M_contig57606_1_1) or (L_digitata_M_contig26031_1_1) or (L_digitata_M_contig61887_1_2 and L_digitata_M_contig23342_1_1 and L_digitata_M_contig57606_1_1) or (L_digitata_M_contig6227_2_1) or (L_digitata_M_contig61887_1_2) or (L_digitata_M_contig149232_1_1 and L_digitata_M_contig23342_1_1 and L_digitata_M_contig57606_1_1 and L_digitata_M_contig111213_1_1 and L_digitata_M_contig41311_4_1 and L_digitata_M_contig61887_1_2 and L_digitata_M_contig142746_1_1 and L_digitata_M_contig111218_1_1 and L_digitata_M_contig65815_1_1 and L_digitata_M_contig90933_1_1 and L_digitata_M_contig131790_1_1) or (L_digitata_M_contig142746_1_1)

Subsystem: vancomycin resistance I